# Tpmt
Organism: Rattus norvegicus (translated from human by orthology)
Evidence: text mining, prediction, high-throughput screens or automatic expansion of pathway diagrams; not curated as such by hand
Identifier: A0A8I5ZSG8

Text-mined or predicted regulation:
Transcription factors without a cited paper, each regulates transcription of Tpmt: A6IHU9, Ets1, Hnf4a, Runx1 [PAZAR, DoRothEA confidence D]